1,4-dihydroxy-2-naphthoate biosynthesis in Mangrovimonas spongiae

Class: Quinol/quinone metabolism. Proteins placed by automatic annotation (unreviewed entries).

Sub-pathway: 1,4-dihydroxy-2-naphthoate from chorismate
Step 2 of 7: 2-succinyl-5-enolpyruvyl-6-hydroxy-3-cyclohexene-1-carboxylic-acid synthase (EC 2.2.1.9). Genes: menD (EJA19_11135, A0A3R9M6U5)
  isochorismate + 2-oxoglutarate + H(+) = 5-enolpyruvoyl-6-hydroxy-2-succinyl-cyclohex-3-ene-1-carboxylate + CO2 [RHEA:25593]
Step 6 of 7: 1,4-dihydroxy-2-naphthoyl-CoA synthase (EC 4.1.3.36). Genes: menB (EJA19_11515, A0A428JX40)
  2-succinylbenzoyl-CoA + H(+) = 1,4-dihydroxy-2-naphthoyl-CoA + H2O [RHEA:26562]
